AGORA2 Lachnospiraceae nov ERR1022478: Pyruvate metabolism
Organism: Lachnospiraceae nov ERR1022478
15 reactions and 29 genes.
Reactions are grouped by the subsystem they have in other AGORA2 strains.

1. alcohol dehydrogenase (glycerol), EC 1.1.1.1
   D-Glyceraldehyde + H+ + NADH <-> Glycerol + NAD+  (cytoplasm)
   Genes: ERR1022478.contigs.RAST.CDS.1105 or ERR1022478.contigs.RAST.CDS.2367 or ERR1022478.contigs.RAST.CDS.2442

2. Dihydroxyacetone phosphotransferase, EC 2.7.1.121
   glycerone + Phosphoenolpyruvate -> Dihydroxyacetone phosphate + Pyruvate  (cytoplasm)
   Genes: ERR1022478.contigs.RAST.CDS.2170 or ERR1022478.contigs.RAST.CDS.2170 or ERR1022478.contigs.RAST.CDS.2440 or ERR1022478.contigs.RAST.CDS.2169 or ERR1022478.contigs.RAST.CDS.2168

3. Methylglyoxal Synthase, EC 4.2.3.3
   Dihydroxyacetone phosphate -> methylglyoxal + phosphate  (cytoplasm)
   Genes: ERR1022478.contigs.RAST.CDS.730

4. Lactoylglutathione Lyase, EC 4.4.1.5
   Reduced glutathione + methylglyoxal -> (R)-S-lactoylglutathionate(1-)  (cytoplasm)
   Genes: ERR1022478.contigs.RAST.CDS.595

5. Hydroxyacylglutathione Hydrolase, EC 3.1.2.6
   H2O + (R)-S-lactoylglutathionate(1-) -> Reduced glutathione + H+ + D-lactate  (cytoplasm)
   Genes: ERR1022478.contigs.RAST.CDS.445

6. pyruvate formate lyase, EC 2.3.1.54
   CoA + Pyruvate -> Acetyl-CoA + Formate  (cytoplasm)
   Genes: ERR1022478.contigs.RAST.CDS.1099 or ERR1022478.contigs.RAST.CDS.593 or ERR1022478.contigs.RAST.CDS.413 or ERR1022478.contigs.RAST.CDS.412 or ERR1022478.contigs.RAST.CDS.1101

7. Acetyl-CoA:carbon-dioxide ligase (ADP-forming), EC 6.4.1.2
   Acetyl-CoA + Carboxybiotin-carboxyl-carrier protein -> Holocarboxylase (biotin covalent bound to Lys residue of apoC) + Malonyl-CoA  (cytoplasm)
   Genes: (ERR1022478.contigs.RAST.CDS.1551 or ERR1022478.contigs.RAST.CDS.2833) and ERR1022478.contigs.RAST.CDS.1551

8. Pyruvate-flavodoxin oxidoreductase (EC 1.2.7.-), EC 1.2.7.1
   Acetyl-CoA + CO2 + Reduced ferredoxin <-> CoA + Oxidized ferredoxin + H+ + Pyruvate  (cytoplasm)
   Genes: ERR1022478.contigs.RAST.CDS.396 or ERR1022478.contigs.RAST.CDS.395 or ERR1022478.contigs.RAST.CDS.1369

9. phosphotransacetylase, EC 2.3.1.8
   Acetyl-CoA + phosphate <-> Acetyl phosphate + CoA  (cytoplasm)
   Genes: ERR1022478.contigs.RAST.CDS.381 or ERR1022478.contigs.RAST.CDS.2099

10. acetate kinase, EC 2.7.2.1
   Acetate + ATP <-> Acetyl phosphate + ADP  (cytoplasm)
   Genes: ERR1022478.contigs.RAST.CDS.2073

11. acylphosphatase (2), EC 3.6.1.7
   Acetyl phosphate + H2O -> Acetate + H+ + phosphate  (cytoplasm)
   Genes: ERR1022478.contigs.RAST.CDS.1113

12. L-Lactate dehydrogenase, irreversible
   2 Ferricytochrome c + L-lactate -> 2 Ferrocytochrome C + 2 H+ + Pyruvate  (cytoplasm)
   Genes: ERR1022478.contigs.RAST.CDS.2024 or ERR1022478.contigs.RAST.CDS.70 or ERR1022478.contigs.RAST.CDS.557 or ERR1022478.contigs.RAST.CDS.2083

13. L-Lactate dehydrogenase (ubiquinone), EC 1.1.2.3
   L-lactate + Ubiquinone-8 -> Pyruvate + Ubiquinol-8  (cytoplasm)
   Genes: ERR1022478.contigs.RAST.CDS.2083 or ERR1022478.contigs.RAST.CDS.70 or ERR1022478.contigs.RAST.CDS.557 or ERR1022478.contigs.RAST.CDS.2024

14. L-Lactate dehydrogenase (menaquinone), EC 1.1.2.3
   L-lactate + Menaquinone 8 -> Menaquinol 8 + Pyruvate  (cytoplasm)
   Genes: ERR1022478.contigs.RAST.CDS.2083 or ERR1022478.contigs.RAST.CDS.70 or ERR1022478.contigs.RAST.CDS.557 or ERR1022478.contigs.RAST.CDS.2024

15. Malic Enzyme (NADP), EC 1.1.1.40
   L-malate + NADP+ -> CO2 + NADPH + Pyruvate  (cytoplasm)
   Genes: ERR1022478.contigs.RAST.CDS.2035

Genes: ERR1022478.contigs.RAST.CDS.1551, ERR1022478.contigs.RAST.CDS.2833, ERR1022478.contigs.RAST.CDS.2073, ERR1022478.contigs.RAST.CDS.1113, ERR1022478.contigs.RAST.CDS.1105, ERR1022478.contigs.RAST.CDS.2367, ERR1022478.contigs.RAST.CDS.2442, ERR1022478.contigs.RAST.CDS.2170, ERR1022478.contigs.RAST.CDS.2440, ERR1022478.contigs.RAST.CDS.2169, ERR1022478.contigs.RAST.CDS.2168, ERR1022478.contigs.RAST.CDS.445, ERR1022478.contigs.RAST.CDS.595, ERR1022478.contigs.RAST.CDS.2024, ERR1022478.contigs.RAST.CDS.70, ERR1022478.contigs.RAST.CDS.557, ERR1022478.contigs.RAST.CDS.2083, ERR1022478.contigs.RAST.CDS.2035, ERR1022478.contigs.RAST.CDS.730, ERR1022478.contigs.RAST.CDS.1099, ERR1022478.contigs.RAST.CDS.593, ERR1022478.contigs.RAST.CDS.413, ERR1022478.contigs.RAST.CDS.412, ERR1022478.contigs.RAST.CDS.1101, ERR1022478.contigs.RAST.CDS.396, ERR1022478.contigs.RAST.CDS.395, ERR1022478.contigs.RAST.CDS.1369, ERR1022478.contigs.RAST.CDS.381, ERR1022478.contigs.RAST.CDS.2099